Organism: Arabidopsis thaliana
Source: MapMan bin assignment (MapMan store resource 532)

Genes assigned to this bin (1):
- AT2G40650 (PRP38 family protein)

MapMan bin: RNA processing > pre-RNA splicing > spliceosome-associated non-snRNP factor activities > splicing factor (PRP38)
Identifier: 16.1.4.11
Parent bin: RNA processing > pre-RNA splicing > spliceosome-associated non-snRNP factor activities
